Organism: Pseudomonas karstica. Proteins placed by automatic annotation (unreviewed entries).

Sub-pathway: 7,8-dihydroneopterin triphosphate from GTP
Step 1 of 1: GTP cyclohydrolase I (EC 3.5.4.16). Genes: folE2 (GIR22_00735, A0A7X2RMG6), folE (GIR22_12750, A0A7X2RU47), folE (GIR22_10325, A0A7X2UYW6)
  GTP + H2O = 7,8-dihydroneopterin 3'-triphosphate + formate + H(+) [RHEA:17473]

Pathway: 7,8-dihydroneopterin triphosphate biosynthesis (cofactor biosynthesis) in Pseudomonas karstica.
